# Phagosome - Pocillopora damicornis (lace coral)
KEGG pathway pdam04145
Organism: Pocillopora damicornis (lace coral) (Eukaryotes > Animals > other Eumetazoa > Cnidarians)
Projected from a reference pathway through KEGG orthologs, so not all of it need apply to this organism.
Class: Cellular Processes > Transport and catabolism

Interactions and regulation (reference wiring, genes placed by orthology):
  Key: -> activation, -| inhibition, => induced expression, =| repressed expression, --- binding, -+- dissociation, ..> indirect effect, -/- lost interaction, ... state change.
  the complex of 113683130 [EEA1] + 113679723 [RAB5B] --- 113683608 [PIK3C3]
  the complex of 113684532 [DYNC2H]/113674650 [DYNC1I]/113666176 [DYNC1LI] + 113685608 [RAB7A] --- the complex of 113680144 [TUBA] group (113680144 [TUBA], 113680146 [TUBA], 113680147 [TUBA], 113674807 [TUBA], 113670165 [TUBA], 113679917 [TUBA], 113671417 [TUBA], 113671421 [TUBA], 113672446 [TUBA]) + 113676642 [TUBB] group (113676642 [TUBB], 113682023 [TUBB], 113675605 [TUBB], 113675625 [TUBB], 113675626 [TUBB], 113675629 [TUBB], 113679629 [TUBB], 113666653 [TUBB])
  113680144 [TUBA] group --- 113676642 [TUBB] group

Genes:
  113685921: vesicle-associated membrane protein 3-like [K13505]
  113667822: syntaxin-18-like isoform X1 [K08492]
  113684369: vesicle-trafficking protein SEC22b-B-like [K08517]
  113679723: ras-related protein Rab-5B-like [K07888]
  113683130: early endosome antigen 1-like [K12478]
  113683608: phosphatidylinositol 3-kinase catalytic subunit type 3-like [K00914; EC 2.7.1.137]
  113683923: hepatocyte growth factor-regulated tyrosine kinase substrate-like isoform X1 [K12182]
  113666489: V-type proton ATPase catalytic subunit A [K02145; EC 7.1.2.2]
  113682873: V-type proton ATPase subunit B-like [K02147]
  113680598: V-type proton ATPase subunit C-like [K02148]
  113682670: V-type proton ATPase subunit D-like [K02149]
  113673510: V-type proton ATPase subunit E-like [K02150]
  113680867: V-type proton ATPase subunit F-like [K02151]
  113671200: V-type proton ATPase subunit G-like [K02152]
  113666499: V-type proton ATPase subunit e-like [K02153]
  113664745: V-type proton ATPase 116 kDa subunit a-like [K02154]
  113685429: V-type proton ATPase subunit d 1-like [K02146]
  113669430: V-type proton ATPase subunit H-like [K02144]
  113673624: V-type proton ATPase 16 kDa proteolipid subunit [K02155]
  113682945: V-type proton ATPase 21 kDa proteolipid subunit-like [K03661]
  113687141: V-type proton ATPase subunit S1-like [K03662]
  113685608: ras-related protein rab7 isoform X1 [K07897; EC 3.6.5.2]
  113684532: cytoplasmic dynein 2 heavy chain 1-like [K10414]
  113674650: cytoplasmic dynein 1 intermediate chain 2-like [K10415]
  113666176: cytoplasmic dynein 1 light intermediate chain 2-like [K10416]
  113680144: tubulin alpha-1D chain-like [K07374]
  113680146: tubulin alpha-1A chain-like [K07374]
  113680147: tubulin alpha-1A chain-like [K07374]
  113674807: tubulin alpha-1D chain-like [K07374]
  113670165: tubulin alpha-1A chain-like [K07374]
  113679917: tubulin alpha-8 chain-like [K07374]
  113671417: tubulin alpha-1A chain-like [K07374]
  113671421: tubulin alpha-1A chain-like [K07374]
  113672446: tubulin alpha-1A chain [K07374]
  113676642: tubulin beta chain-like isoform X1 [K07375]
  113682023: tubulin beta-4B chain [K07375]
  113675605: tubulin beta chain-like [K07375]
  113675625: tubulin beta chain-like [K07375]
  113675626: tubulin beta-4B chain-like [K07375]
  113675629: tubulin beta-1 chain-like [K07375]
  113679629: tubulin beta chain-like [K07375]
  113666653: tubulin beta chain-like [K07375]
  113680908: lysosome-associated membrane glycoprotein 1-like [K06528]
  113680923: lysosome-associated membrane glycoprotein 1-like [K06528]
  113681826: 1-phosphatidylinositol 3-phosphate 5-kinase-like [K00921; EC 2.7.1.150]
  113680525: cation-dependent mannose-6-phosphate receptor-like [K10089]
  113672281: uncharacterized protein LOC113672281 [K10089]
  113667003: uncharacterized protein LOC113667003 [K10089]
  113685754: nitric oxide synthase, brain-like isoform X1 [K13240; EC 1.14.13.39]
  113665925: cathepsin L1-like [K01365; EC 3.4.22.15]
  113665926: cathepsin L1-like [K01365; EC 3.4.22.15]
  113671418: cathepsin L1-like [K01365; EC 3.4.22.15]
  113671420: cathepsin L1-like [K01365; EC 3.4.22.15]
  113667419: protein transport protein Sec61 subunit alpha [K10956]
  113676061: protein transport protein Sec61 subunit beta-like [K09481]
  113679965: calreticulin-like [K08057]
  113685444: calnexin-like [K08054]
  113679675: integrin alpha-V-like [K06487]
  113668369: integrin beta-1-like [K05719]
  113668583: integrin beta-1-A-like isoform X1 [K05719]
  113667788: integrin beta-6-like isoform X1 [K05719]
  113665224: cartilage oligomeric matrix protein-like isoform X1 [K04659]
  113665295: cartilage oligomeric matrix protein-like [K04659]
  113675423: uncharacterized protein LOC113675423 [K04659]
  113683036: uncharacterized protein LOC113683036 [K04659]
  113685992: thrombospondin-3-like [K04659]
  113685912: uncharacterized protein LOC113685912 isoform X1 [K10159]
  113672313: uncharacterized protein LOC113672313 [K06560]
  113675015: cytochrome b-245 light chain-like [K08009]
  113671789: cytochrome b-245 heavy chain-like [K21421; EC 1.-.-.-]
  113675166: cytochrome b-245 heavy chain-like [K21421; EC 1.-.-.-]
  113671575: ras-related C3 botulinum toxin substrate 1 [K04392]
  113684842: neutrophil cytosol factor 2-like [K08010]
  113684843: neutrophil cytosol factor 2-like isoform X1 [K08010]
